Folate biosynthesis in Marinomonas ushuaiensis DSM 15871
Subsystem of EMBL GEMs Marinomonas ushuaiensis DSM 15871, a genome-scale metabolic model of Marinomonas ushuaiensis DSM 15871. It holds 3 reactions and 2 genes.
The model file names no subsystems; reactions are grouped by the subsystem or pathway that their identifiers have in BiGG, VMH, KEGG or MetaCyc, so a group may be only a fragment of its pathway.

- Dihydroneopterin => Glycolaldehyde + 2 Amino 4 hydroxy 6 hydroxymethyl 7 8 dihydropteridine in the cytosol. Dihydroneopterin aldolase, no gene assigned.
- 4-Aminobenzoate + 2 Amino 4 hydroxy 6 hydroxymethyl 7 8 dihydropteridine => Dihydropteroate + H2O in the cytosol. Dihydropteroate synthase, encoded by WP_036162154.1.
- Chorismate + Ammonium => 4-amino-4-deoxychorismate + H2O in the cytosol. PABB (EC 2.6.1.85), encoded by WP_036160623.1.

Genes: WP_036162154.1, WP_036160623.1